Pathway: Mismatch repair - Antarcticibacterium arcticum
KEGG pathway anp03430
Organism: Antarcticibacterium arcticum (Prokaryotes > Bacteria > Bacteroidota > Antarcticibacterium)
The steps and any description are KEGG's general ones. This genome's genes are matched to them by orthology.
Class: Genetic Information Processing > Replication and repair

[Genes]
mutS (FK178_09795): DNA mismatch repair protein MutS [K03555]
FK178_04170: DNA mismatch repair protein MutS [K07456]
mutL (FK178_06570): DNA mismatch repair endonuclease MutL [K03572]
FK178_07295: AAA family ATPase [K03657; EC 5.6.2.4]
xseA (FK178_06230): exodeoxyribonuclease VII large subunit [K03601; EC 3.1.11.6]
xseB (FK178_06235): exodeoxyribonuclease VII small subunit [K03602; EC 3.1.11.6]
recJ (FK178_12025): single-stranded-DNA-specific exonuclease RecJ [K07462; EC 3.1.-.-]
ssb (FK178_11375): single-stranded DNA-binding protein [K03111]
ssb (FK178_14150): single-stranded DNA-binding protein [K03111]
FK178_13665: single-stranded DNA-binding protein [K03111]
FK178_05575: single-stranded DNA-binding protein [K03111]
dnaE (FK178_14070): DNA polymerase III subunit alpha [K02337; EC 2.7.7.7]
FK178_09635: DNA polymerase III subunit alpha [K02337; EC 2.7.7.7]
FK178_03360: DNA polymerase III subunit gamma/tau [K02343; EC 2.7.7.7]
holA (FK178_07270): DNA polymerase III subunit delta [K02340; EC 2.7.7.7]
FK178_12415: DNA polymerase III subunit delta' [K02341; EC 2.7.7.7]
FK178_01085: exonuclease [K02342; EC 2.7.7.7]
FK178_02505: DNA polymerase III subunit epsilon [K02342; EC 2.7.7.7]
FK178_07750: 3'-5' exonuclease [K02342; EC 2.7.7.7]
ligA (FK178_00985): NAD-dependent DNA ligase LigA [K01972; EC 6.5.1.2]
